superpathway of adenosine nucleotides de novo biosynthesis I

Organism: Yersinia pestis CO92
Source: YPES214092Cyc 21.5 (computationally predicted pathway/genome database)

Identifier: PWY-7229
Pathway class: Purine Nucleotides De Novo Biosynthesis
Sub-pathways: adenosine deoxyribonucleotides de novo biosynthesis; adenosine ribonucleotides de novo biosynthesis
Linked pathways: IMP -> Inosine-5'-phosphate Biosynthesis
Evidence: computational

Steps:
[adenosine ribonucleotides de novo biosynthesis]
1. L-aspartate + IMP + GTP => 2 H+ + adenylo-succinate + phosphate + GDP (EC 6.3.4.4; ADENYLOSUCCINATE-SYNTHASE-RXN)
   enzyme: adenylosuccinate synthetase, encoded by purA (YPO0378)
2. adenylo-succinate => fumarate + AMP (EC 4.3.2.2; AMPSYN-RXN)
   enzyme: adenylosuccinate lyase, encoded by purB (YPO1636)
3. AMP + ATP => 2 ADP (EC 2.7.4.3; ADENYL-KIN-RXN)
   enzyme: adenylate kinase, encoded by adk (YPO3118)
4. 4 H+ [out] + phosphate [in] + ADP [in] <=> 3 H+ [in] + H2O [in] + ATP [in] (EC 3.6.3.14; ATPSYN-RXN)
   enzyme: ATP synthase F0F1 subunit delta, encoded by atpH (YPO4124)
   enzyme: ATP synthase F0F1 subunit B, encoded by atpF (YPO4125)
   enzyme: type III secretion system ATPase, encoded by YPO0267
   enzyme: ATP synthase F0F1 subunit C, encoded by atpE (YPO4126)
   enzyme: ATP synthase F0F1 subunit A, encoded by atpB (YPO4127)
   enzyme: ATP synthase F0F1 subunit epsilon, encoded by atpC (YPO4120)
   enzyme: ATP synthase F0F1 subunit beta, encoded by atpD (YPO4121)
   enzyme: F0F1 ATP synthase subunit I, encoded by atpI (YPO4128)
   enzyme: flagellum-specific ATP synthase, encoded by fliI (YPO1827), fliI (YPO0717)
   enzyme: ATP synthase F0F1 subunit gamma, encoded by atpG (YPO4122)
   enzyme: ATP synthase F0F1 subunit alpha, encoded by atpA (YPO4123)
[adenosine deoxyribonucleotides de novo biosynthesis]
5. ADP + a reduced thioredoxin <=> dADP + an oxidized thioredoxin + H2O (EC 1.17.4.1; ADPREDUCT-RXN)
   enzyme: ribonucleotide-diphosphate reductase subunit alpha, encoded by nrdE (YPO2649), nrdA (YPO1214)
   enzyme: ribonucleotide-diphosphate reductase subunit beta, encoded by nrdB (YPO1213), nrdF (YPO2648)
6. dADP + ATP => dATP + ADP (EC 2.7.4.6; DADPKIN-RXN)
   enzyme: nucleoside diphosphate kinase, encoded by ndk (YPO2883)

Genes (19): YPO_RS02895, purB, adk, atpH, atpF, YPO_RS02345, atpE, atpB, YPO_RS21710, atpD, atpI, fliI, atpG, atpA, nrdE, nrdA, nrdB, nrdF, ndk
